Organism: Nyctibius grandis. Proteins placed by automatic annotation (unreviewed entries).

Sub-pathway: protein N(6)-(lipoyl)lysine from lipoate
Step 2 of 2: lipoyl amidotransferase (EC 2.3.1.200). Genes: Lipt1 (NYCGRA_R14088, A0A7L2GP24)
  N(6)-[(R)-lipoyl]-L-lysyl-[glycine-cleavage complex H protein] + L-lysyl-[lipoyl-carrier protein] = L-lysyl-[glycine-cleavage complex H protein] + N(6)-[(R)-lipoyl]-L-lysyl-[lipoyl-carrier protein] [RHEA:16413]
  (R)-lipoyl-5'-AMP + L-lysyl-[lipoyl-carrier protein] = N(6)-[(R)-lipoyl]-L-lysyl-[lipoyl-carrier protein] + AMP + 2 H(+) [RHEA:20473]

Pathway: protein lipoylation via exogenous pathway (protein modification) in Nyctibius grandis.
